PKMYT1: predicted functional interactions
Reactome functional interaction network. Organism: Homo sapiens.

PKMYT1 has a predicted functional interaction (classifier score) with AURKA (0.94), AURKB (0.93), BIRC5 (0.89), BLM (0.94), CDC25A (0.95), CDC25C (0.93), CDC6 (0.94), CDCA2 (0.92), CDCA8 (0.96), CDK2 (0.93), CDKN3 (0.92), CDT1 (0.96), CENPE (0.89), CENPF (0.89), ESPL1 (0.91), EXO1 (0.95), H2AX (0.92), KIF11 (0.90), KIF15 (0.93), KIF18B (0.88), KIF22 (0.91), MKI67 (0.88), MND1 (0.91), MYBL2 (0.88), NCAPD2 (0.88), NDC80 (0.95), NEK2 (0.90), PBK (0.91), PSMC3IP (0.90), RAD51 (0.97), RAD51AP1 (0.92), RAD54L (0.96), SKA1 (0.93), SKA3 (0.95), TPX2 (0.92), TRIP13 (0.94), WDHD1 (0.90), XRCC2 (0.90).